Lysine biosynthesis VI

Organism: Beta vulgaris
Source: Plant Reactome R-BVU-1119419; GO: obsolete L-lysine biosynthetic process via diaminopimelate (GO:0009089)

Inferred computationally, by protein orthology, from the curated rice pathway; names of forms and residue numbers follow that pathway's proteins.

Part of: Amino acid biosynthesis

Steps (the source gives no order; links and order are inferred where one step's product is used by another):

Step 1: aspartate kinase plastidic
Inputs: L-Asp + ATP
Outputs: 4-Phospho-L-aspartate + ADP
Location: plastid stroma
Catalysed by: aspartate kinase, aspartate kinase activity (EC 2.7.2.4)
Where:
  L-Asp = L-aspartate(1-)
  4-Phospho-L-aspartate = 4-phospho-L-aspartic acid
  aspartate kinase = any of LOC104897469, LOC104888130
Leads to: step 2

Step 2: aspartate-semialdehyde dehydrogenase plastidic
Inputs: 4-Phospho-L-aspartate + NADPH + H+
Outputs: L-Aspartate 4-semialdehyde + NADP+ + Pi
Location: plastid stroma
Catalysed by: LOC104902692, aspartate-semialdehyde dehydrogenase (NADP+) activity (EC 1.2.1.11)
Where:
  L-Aspartate 4-semialdehyde = L-aspartic 4-semialdehyde
Follows, from another pathway: aspartate kinase (in Homoserine biosynthesis)
Leads to: step 3

Step 3: dihydrodipicolinate synthase plastidic
Inputs: L-Aspartate 4-semialdehyde + PYR
Outputs: 2,3-Dihydrodipicolinate + 2 H2O
Location: plastid stroma
Catalysed by: Homologues of dihydrodipicolinate synthase (LOC_OS04G18200.1), amine-lyase activity (EC 4.3.3)
Where:
  PYR = pyruvate
  2,3-Dihydrodipicolinate = (S)-2,3-dihydrodipicolinic acid
  Homologues of dihydrodipicolinate synthase (LOC_OS04G18200.1) = any of LOC104900293, LOC104888348
Leads to: step 4

Step 4: dihydrodipicolinate reductase plastidic
Inputs: 2,3-Dihydrodipicolinate + H+ + NAD(P)H
Outputs: L-2,3,4,5-Tetrahydrodipicolinate + NAD(P)+
Location: plastid stroma
Catalysed by: dihydrodipicolinate reductase, 4-hydroxy-tetrahydrodipicolinate reductase activity (EC 1.17.1.8)
Where:
  NAD(P)H = any of NADH, NADPH
  L-2,3,4,5-Tetrahydrodipicolinate = (S)-2,3,4,5-tetrahydrodipicolinate(2-)
  NAD(P)+ = any of NAD+, NADP+
  dihydrodipicolinate reductase = any of Homologues of dihydrodipicolinate reductase (LOC_OS02G24020.1), LOC104906446
  Homologues of dihydrodipicolinate reductase (LOC_OS02G24020.1) = any of LOC104908457, LOC104906043
Follows, from another pathway: dihydrodipicolinate synthase (in Lysine biosynthesis I)
Leads to: step 5

Step 5: diaminopimelate aminotransferase plastidic
Inputs: L-2,3,4,5-Tetrahydrodipicolinate + L-Glu + H2O
Outputs: LL-2,6-Diaminopimelate + 2OG
Location: plastid stroma
Catalysed by: diaminopimelate aminotransferase, transaminase activity (EC 2.6.1)
Where:
  L-Glu = L-glutamate(1-)
  LL-2,6-Diaminopimelate = LL-2,6-diaminopimelic acid
  2OG = 2-oxoglutarate(2-)
  diaminopimelate aminotransferase = any of LOC104905688, LOC104886585
Follows, from another pathway: dihydrodipicolinate reductase (in Lysine biosynthesis I)

Step 6: diaminopimelate decarboxylase plastidic
Inputs: H+ + meso-diaminopimelate
Outputs: CO2 + L-Lys
Location: plastid stroma
Catalysed by: LOC104904321, diaminopimelate decarboxylase activity (EC 4.1.1.20)
Where:
  meso-diaminopimelate = meso-2,6-diaminopimelic acid
  L-Lys = L-lysinium(1+)

Participating genes (11): LOC104886585, LOC104888130, LOC104888348, LOC104897469, LOC104900293, LOC104902692, LOC104904321, LOC104905688, LOC104906043, LOC104906446, LOC104908457